AGORA2 Proteus vulgaris MGYG HGUT 02516: Lipopolysaccharide biosynthesis
Organism: Proteus vulgaris MGYG HGUT 02516
30 reactions and 21 genes.
Reactions are grouped by the subsystem they have in other AGORA2 strains.

reaction | equation | compartment | EC | gene rule | PMID
3-deoxy-D-manno-octulosonic-acid 8-phosphate synthease, reversible | D-Arabinose 5-phosphate + H2O + Phosphoenolpyruvate ⇌ 3-Deoxy-D-manno-octulosonate 8-phosphate + phosphate | cytoplasm | 2.5.1.55 | Proteus_vulgaris_MGYG_HGUT_02516__.RAST.CDS.620 | -
3-deoxy-manno-octulosonate-8-phosphatase | H2O + 3-Deoxy-D-manno-octulosonate 8-phosphate → 3-Deoxy-D-manno-2-octulosonate + phosphate | cytoplasm | 3.1.3.45 | Proteus_vulgaris_MGYG_HGUT_02516__.RAST.CDS.1981 | -
3-deoxy-manno-octulosonate cytidylyltransferase | CTP + 3-Deoxy-D-manno-2-octulosonate → CMP-3-deoxy-D-manno-octulosonate + Diphosphate | cytoplasm | 2.7.7.38 | Proteus_vulgaris_MGYG_HGUT_02516__.RAST.CDS.1331 | -
3-deoxy-D-manno-octulosonic acid transferase | CMP-3-deoxy-D-manno-octulosonate + KDO-lipid IV(A) ⇌ CMP + H+ + KDO(2)-lipid IV(A) | cytoplasm | 2.4.99.13 | Proteus_vulgaris_MGYG_HGUT_02516__.RAST.CDS.3073 | -
Endotoxin Synthesis (lauroyl transferase) | Dodecanoyl-ACP (n-C12:0ACP) + KDO(2)-lipid IV(A) → acyl carrier protein + KDO(2)-lipid IV(A) with laurate | cytoplasm | 2.3.1.- | Proteus_vulgaris_MGYG_HGUT_02516__.RAST.CDS.1275 or Proteus_vulgaris_MGYG_HGUT_02516__.RAST.CDS.653 or Proteus_vulgaris_MGYG_HGUT_02516__.RAST.CDS.224 | -
Endotoxin Synthesis (myristoyl transferase) | KDO(2)-lipid IV(A) with laurate + Myristoyl-ACP (n-C14:0ACP) → acyl carrier protein + KDO(2)-lipid (A) | cytoplasm | 2.3.1.- | - | -
heptosyltransferase I (LPS core synthesis) | ADP-L-glycero-D-manno-heptose + KDO(2)-lipid (A) → ADP + H+ + heptosyl-kdo2-lipidA | cytoplasm | 2.4.1.- | Proteus_vulgaris_MGYG_HGUT_02516__.RAST.CDS.3079 | -
heptosyltransferase II (LPS core synthesis) | ADP-L-glycero-D-manno-heptose + heptosyl-kdo2-lipidA → ADP + H+ + heptosyl-heptosyl-kdo2-lipidA | cytoplasm | 2.4.1.- | Proteus_vulgaris_MGYG_HGUT_02516__.RAST.CDS.3066 or Proteus_vulgaris_MGYG_HGUT_02516__.RAST.CDS.3080 or Proteus_vulgaris_MGYG_HGUT_02516__.RAST.CDS.506 or Proteus_vulgaris_MGYG_HGUT_02516__.RAST.CDS.3078 | -
LPS heptose kinase I (LPS core synthesis) | ATP + heptosyl-heptosyl-kdo2-lipidA → ADP + H+ + phospho-heptosyl-heptosyl-kdo2-lipidA | cytoplasm | 2.7.1.166 | - | -
heptosyltransferase III (LPS core synthesis) | ADP-L-glycero-D-manno-heptose + phospho-heptosyl-heptosyl-kdo2-lipidA → ADP + H+ + heptosyl-phospho-heptosyl-heptosyl-kdo2-lipidA | cytoplasm | 2.4.1.- | Proteus_vulgaris_MGYG_HGUT_02516__.RAST.CDS.3076 | -
LPS heptose kinase II (LPS core synthesis) | ATP + heptosyl-phospho-heptosyl-heptosyl-kdo2-lipidA → ADP + H+ + phospho-heptosyl-phospho-heptosyl-heptosyl-kdo2-lipidA | cytoplasm | 2.7.1.167 | - | -
3-deoxy-D-manno-octulosonic acid transferase III (LPS core biosynthesis) | CMP-3-deoxy-D-manno-octulosonate + phospho-heptosyl-phospho-heptosyl-heptosyl-kdo2-lipidA → CMP + H+ + kdo-phospho-heptosyl-phospho-heptosyl-heptosyl-kdo2-lipidA | cytoplasm | 2.4.99.12 | - | -
rhamnosyltransferase I (LPS core biosynthesis) | dTDP-L-rhamnose + kdo-phospho-heptosyl-phospho-heptosyl-heptosyl-kdo2-lipidA → dTDP + H+ + inner core oligosaccharide lipid A (E coli) | cytoplasm | 2.4.1.- | - | -
glucosyltransferase I (LPS core synthesis) | inner core oligosaccharide lipid A (E coli) + UDPglucose → glucosyl-inner core oligosaccharide lipid A + H+ + UDP | cytoplasm | 2.4.1.- | Proteus_vulgaris_MGYG_HGUT_02516__.RAST.CDS.3075 | -
galactosyltransferase I (LPS core synthesis) | glucosyl-inner core oligosaccharide lipid A + UDPglucose → galactosyl-glucosyl-inner core oligosaccharide lipid A + H+ + UDP | cytoplasm | 2.4.1.- | - | -
glucosyltransferase II (LPS core synthesis) | galactosyl-glucosyl-inner core oligosaccharide lipid A + UDPglucose → glucosyl-galactosyl-glucosyl-inner core oligosaccharide lipid A + H+ + UDP | cytoplasm | 2.4.1.- | - | -
glucosyltransferase III (LPS core synthesis) | glucosyl-galactosyl-glucosyl-inner core oligosaccharide lipid A + UDPglucose → glucosyl-glucosyl-galactosyl-glucosyl-inner core oligosaccharide lipid A + H+ + UDP | cytoplasm | 2.4.1.- | - | -
heptosyltransferase IV (LPS core synthesis) | ADP-L-glycero-D-manno-heptose + glucosyl-glucosyl-galactosyl-glucosyl-inner core oligosaccharide lipid A → ADP + core oligosaccharide lipid A + H+ | cytoplasm | 2.4.1.56 | - | -
3-deoxy-D-manno-octulosonic acid transferase | CMP-3-deoxy-D-manno-octulosonate + 2,3,23-Tetrakis(beta-hydroxymyristoyl)-D-glucosaminyl-1,6-beta-D-glucosamine 1,4-bisphosphate → CMP + H+ + KDO-lipid IV(A) | cytoplasm | 2.4.99.12 | Proteus_vulgaris_MGYG_HGUT_02516__.RAST.CDS.3073 | -
sedoheptulose 7-phosphate isomerase (reversible) | Sedoheptulose 7-phosphate ⇌ D-Glycero-D-manno-heptose 7-phosphate | cytoplasm | 5.3.1.- | - | -
D-glycero-D-manno-heptose 7-phosphate kinase | ATP + D-Glycero-D-manno-heptose 7-phosphate → ADP + D-Glycero-D-manno-heptose 1,7-bisphosphate + H+ | cytoplasm | 2.7.1.167, 2.7.7.70 | - | -
D-glycero-D-manno-heptose 1,7-bisphosphate phosphatase | D-Glycero-D-manno-heptose 1,7-bisphosphate + H2O → D-Glycero-D-manno-heptose 1-phosphate + phosphate | cytoplasm | 3.1.3.82, 3.1.3.83 | Proteus_vulgaris_MGYG_HGUT_02516__.RAST.CDS.2344 | -
D-glycero-D-manno-hepose 1-phosphate adenyltransferase | ATP + D-Glycero-D-manno-heptose 1-phosphate + H+ → ADP-D-glycero-D-manno-heptose + Diphosphate | cytoplasm | 2.7.1.167, 2.7.7.70 | - | -
ADP-D-glycero-D-manno-heptose epimerase | ADP-D-glycero-D-manno-heptose → ADP-L-glycero-D-manno-heptose | cytoplasm | 5.1.3.20 | Proteus_vulgaris_MGYG_HGUT_02516__.RAST.CDS.3081 | -
dTDP-4-dehydrorhamnose reductase, reversible | dTDP-4-dehydro-6-deoxy-L-mannose(2-) + H+ + NADPH ⇌ dTDP-L-rhamnose + NADP+ | cytoplasm | 1.1.1.133 | - | -
UDP-3-O-acetylglucosamine deacetylase | H2O + UDP-3-O-(3-hydroxytetradecanoyl)-N-acetylglucosamine → Acetate + UDP-3-O-(3-hydroxytetradecanoyl)-D-glucosamine | cytoplasm | 3.5.1.108 | Proteus_vulgaris_MGYG_HGUT_02516__.RAST.CDS.1671 | -
UDP-3-O-(3-hydroxymyristoyl)glucosamine acyltransferase | (R)-3-Hydroxytetradecanoyl-[acyl-carrier protein] + UDP-3-O-(3-hydroxytetradecanoyl)-D-glucosamine → acyl carrier protein + H+ + UDP-2,3-bis(3-hydroxytetradecanoyl)glucosamine | cytoplasm | 2.3.1.191 | Proteus_vulgaris_MGYG_HGUT_02516__.RAST.CDS.2361 | -
Lipid A disaccaride synthase | 2,3-Bis(3-hydroxytetradecanoyl)-beta-D-glucosaminyl 1-phosphate + UDP-2,3-bis(3-hydroxytetradecanoyl)glucosamine → H+ + Lipid A Disaccharide + UDP | cytoplasm | 2.4.1.182 | Proteus_vulgaris_MGYG_HGUT_02516__.RAST.CDS.2358 | -
Tetraacyldisaccharide 4kinase | ATP + Lipid A Disaccharide → ADP + H+ + 2,3,23-Tetrakis(beta-hydroxymyristoyl)-D-glucosaminyl-1,6-beta-D-glucosamine 1,4-bisphosphate | cytoplasm | 2.7.1.130 | Proteus_vulgaris_MGYG_HGUT_02516__.RAST.CDS.1334 | -
UDP-sugar hydrolase | H2O + UDP-2,3-bis(3-hydroxytetradecanoyl)glucosamine → 2 H+ + 2,3-Bis(3-hydroxytetradecanoyl)-beta-D-glucosaminyl 1-phosphate + UMP | cytoplasm | 3.6.1.45 | Proteus_vulgaris_MGYG_HGUT_02516__.RAST.CDS.1783 | -